Phytohormone action > gibberellin > perception and signal transduction > receptor protein (GID1)
Populus trichocarpa, MapMan bin assignment (PLAZA 5.0)

Identifier: 11.6.2.1
Parent bin: Phytohormone action > gibberellin > perception and signal transduction

Genes assigned to this bin (4):
- LOC18098845 (gibberellin receptor GID1C)
- LOC7457976 (gibberellin receptor GID1B)
- LOC7458234 (gibberellin receptor GID1B)
- LOC7473315 (gibberellin receptor GID1C)
